# Pantothenate and CoA biosynthesis - Theileria equi
KEGG pathway beq00770
Organism: Theileria equi (Eukaryotes > Protists > Alveolates > Apicomplexans)
Projected from a reference pathway through KEGG orthologs, so not all of it need apply to this organism.
Class: Metabolism > Metabolism of cofactors and vitamins

Coenzyme A biosynthesis, pantothenate => CoA (module M00120, partly present)
1. Pantothenate => D-4'-Phosphopantothenate. ATP + Pantothenate <=> ADP + D-4'-Phosphopantothenate (R03018, EC 2.7.1.33). Catalysed by type II pantothenate kinase: BEWA_008640.
2. D-4'-Phosphopantothenate => (R)-4'-Phosphopantothenoyl-L-cysteine. ATP + D-4'-Phosphopantothenate + L-Cysteine <=> AMP + Diphosphate + (R)-4'-Phosphopantothenoyl-L-cysteine (R04230, EC 6.3.2.51). Catalysed by phosphopantothenate---cysteine ligase (ATP): BEWA_021100.
3. (R)-4'-Phosphopantothenoyl-L-cysteine => Pantetheine 4'-phosphate. (R)-4'-Phosphopantothenoyl-L-cysteine <=> Pantetheine 4'-phosphate + CO2 (R03269, EC 4.1.1.36). Catalysed by phosphopantothenoylcysteine decarboxylase: BEWA_024920.
4. Pantetheine 4'-phosphate <=> Dephospho-CoA. Reaction R03035. No gene is listed for this step.
5. Dephospho-CoA => CoA. ATP + Dephospho-CoA <=> ADP + CoA (R00130, EC 2.7.1.24). Catalysed by dephospho-CoA kinase: BEWA_039080.

Further reactions
* Pantetheine => Pantetheine 4'-phosphate. ATP + Pantetheine <=> ADP + Pantetheine 4'-phosphate (R02971, EC 2.7.1.33). Catalysed by type II pantothenate kinase: BEWA_008640.
* N-((R)-Pantothenoyl)-L-cysteine => (R)-4'-Phosphopantothenoyl-L-cysteine. ATP + N-((R)-Pantothenoyl)-L-cysteine <=> ADP + (R)-4'-Phosphopantothenoyl-L-cysteine (R04391, EC 2.7.1.33). Catalysed by type II pantothenate kinase: BEWA_008640.
